Phospholipid metabolism in Thermosphaera aggregans DSM 11486

Class: Lipid metabolism. Proteins placed by automatic annotation (unreviewed entries).

Member: archaetidylinositol phosphate synthase (EC 2.7.8.39). Genes: Tagg_0092 (D5TZS4)
  CDP-2,3-bis-O-(phytanyl)-sn-glycerol + 1D-myo-inositol 3-phosphate = saturated 1-archaetidyl-1D-myo-inositol 3-phosphate + CMP + H(+) [RHEA:36823]
